Integrated stress response (ISR) signaling pathway - Aquarana catesbeiana (American bullfrog)
KEGG pathway acat04156
Organism: Aquarana catesbeiana (American bullfrog) (Eukaryotes > Animals > Amphibians > Anura)
The steps and any description are KEGG's general ones. This genome's genes are matched to them by orthology.
Class: Cellular Processes > Cell growth and death

## Genes
- EIF2S1 (141116873): translation initiation factor 2 subunit 1 [K03237]
- EIF2S2 (141113307): translation initiation factor 2 subunit 2 [K03238]
- EIF2B1 (141140176): translation initiation factor eIF-2B subunit alpha [K03239]
- EIF2B5 (141139938): translation initiation factor eIF-2B subunit epsilon [K03240]
- EIF2B3 (141102602): translation initiation factor eIF-2B subunit gamma [K03241]
- EIF2S3 (141128893): translation initiation factor 2 subunit 3 [K03242]
- EIF2B4 (141139043): translation initiation factor eIF-2B subunit delta [K03680]
- EIF2B2 (141117732): translation initiation factor eIF-2B subunit beta [K03754]
- HSPA9 (141132417): molecular chaperone DnaK [K04043]
- HSPD1 (141146689): chaperonin GroEL [K04077; EC 5.6.1.7]
- 141117345: molecular chaperone HtpG [K04079]
- HSP90AA1 (141117529): molecular chaperone HtpG [K04079]
- HSP90AB1 (141141051): molecular chaperone HtpG [K04079]
- ATF4 (141103137): cyclic AMP-dependent transcription factor ATF-4 [K04374]
- 141103138: cyclic AMP-dependent transcription factor ATF-4 [K04374]
- DDIT3 (141127401): DNA damage-inducible transcript 3 protein [K04452]
- 141111930: tumor necrosis factor receptor superfamily member 1A-like isoform X1 [K04722]
- 141111931: uncharacterized protein [K04722]
- PPP1CC (141139800): serine/threonine-protein phosphatase PP1-gamma catalytic subunit [K06269; EC 3.1.3.16]
- PPP1CB (141141085): serine/threonine-protein phosphatase PP1-beta catalytic subunit isoform X1 [K06269; EC 3.1.3.16]
- 141148611: serine/threonine-protein phosphatase PP1 catalytic subunit [K06269; EC 3.1.3.16]
- MTOR (141111288): serine/threonine-protein kinase mTOR isoform X1 [K07203; EC 2.7.11.1]
- RPTOR (141113629): regulatory-associated protein of mTOR isoform X1 [K07204]
- CHAC1 (141117439): glutathione-specific gamma-glutamylcyclotransferase [K07232; EC 4.3.2.7]
- CHAC2 (141140969): glutathione-specific gamma-glutamylcyclotransferase [K07232; EC 4.3.2.7]
- MLST8 (141148767): target of rapamycin complex subunit LST8 [K08266]
- DDIT4 (141106117): DNA-damage-inducible transcript 4 [K08270]
- GABARAPL1 (141105966): GABA(A) receptor-associated protein [K08341]
- GABARAPL2 (141112822): GABA(A) receptor-associated protein [K08341]
- LONP1 (141107868): ATP-dependent Lon protease [K08675; EC 3.4.21.53]
- EIF2AK3 (141119530): eukaryotic translation initiation factor 2-alpha kinase 3 [K08860; EC 2.7.11.1]
- HSPA5 (141108592): endoplasmic reticulum chaperone BiP [K09490; EC 5.6.1.10]
- TELO2 (141148830): telomere length regulation protein TEL2 homolog [K11137]
- AKT1S1 (141110697): proline-rich AKT1 substrate 1 [K16184]
- EIF2AK1 (141101723): eukaryotic translation initiation factor 2-alpha kinase 1 [K16194; EC 2.7.11.1]
- EIF2AK4 (141117743): eukaryotic translation initiation factor 2-alpha kinase 4 [K16196; EC 2.7.11.1]
- 141110981: protein phosphatase 1 regulatory subunit 15B [K17558]
- PPP1R15B (141128510): protein phosphatase 1 regulatory subunit 15B [K17558]
- GRB10 (141144678): growth factor receptor-bound protein 10 [K20064]
- 141113497: DEP domain-containing mTOR-interacting protein [K20402]
- DEPTOR (141145475): DEP domain-containing mTOR-interacting protein [K20402]
- TTI1 (141113444): TELO2-interacting protein 1 homolog [K20403]
- FGF21 (141110076): fibroblast growth factor 21 [K22429]
- CHCHD2 (141128053): coiled-coil-helix-coiled-coil-helix domain-containing protein 2 [K22758]
- CHCHD10 (141141702): coiled-coil-helix-coiled-coil-helix domain-containing protein 10 [K22759]
- OMA1 (141103841): metalloendopeptidase OMA1, mitochondrial [K23010; EC 3.4.24.-]
